One subsystem of AGORA2 Clostridium symbiosum ATCC 14940, a genome-scale metabolic model of Clostridium symbiosum ATCC 14940, version 2.01: 5 reactions.

reaction | equation | compartment | EC | gene rule | PMID
Intracellular endofructanase | Water + Levanbiose -> 2 D-Fructose | cytosol | - | - | -
Extracellular levanase | 249 Water + Levan, 1000 fructose units -> 250 Levantetraose | extracellular space | 3.2.1.65 | - | -
Extracellular levanase | Water + Levantetraose -> D-Fructose + Levantriose | extracellular space | 3.2.1.65 | - | -
Extracellular levanase | Water + Levantriose -> D-Fructose + Levanbiose | extracellular space | 3.2.1.65 | - | -
Extracellular levanase | Water + Levanbiose -> 2 D-Fructose | extracellular space | 3.2.1.65 | - | -

Subsystem: Plant polysaccharide degradation